Organism: Olea europaea
Source: MapMan bin assignment (PLAZA 5.0)

Genes assigned to this bin (3):
- Oeu032220.1
- Oeu008467.1
- Oeu046383.1

MapMan bin: Chromatin organisation > DNA methylation > RNA-independent DNA methylation > DNA methyltransferase (MET)
Identifier: 12.5.2.2
Parent bin: Chromatin organisation > DNA methylation > RNA-independent DNA methylation
